Upstream protein: Btk
Organism: Mus musculus (translated from human by orthology)
Modification: phosphorylation
Evidence: text mining, prediction, high-throughput screens or automatic expansion of pathway diagrams; not curated as such by hand; the effect may be indirect
Protein name: Tyrosine-protein kinase BTK

Proteins and sites reported downstream:
Bcar1: Tyr414 [KEA; PMID 17570479]
Card11: Ser657 [REACH; PMID 34722279]
Dok2: Tyr304 [KEA; PMID 17570479]
Efs: Tyr253 [KEA; PMID 17570479]
Ezr: Tyr354 [REACH; PMID 23338238]
Hnrnpk: Tyr230 [PhosphoNetworks]; Tyr234 [PhosphoNetworks]; Tyr280 [PhosphoNetworks]
Mapk8: Thr183 [NCI-PID; PMID 9108083]; Tyr185 [NCI-PID; PMID 9108083]
Plcg1: Tyr783 [NCI-PID; PMID 15010370, 9550384]; Tyr1253 [NCI-PID; PMID 15010370, 9550384]
Plcg2: Tyr1245 [PhosphoNetworks]
Pxn: Tyr181 [KEA; PMID 17570479]
Rad51: Tyr315 [PhosphoNetworks]
Rela: Ser534 [REACH, Sparser; PMID 22253930, 22449071]; Ser538 [REACH, Sparser; PMID 22253930, 22449071]
Slc4a1ap: Tyr410 [PhosphoNetworks]
Srsf10: Tyr110 [PhosphoNetworks]
Stat5b: Tyr98 [PhosphoNetworks]
Tlr3: Tyr760 [REACH, Sparser; PMID 25022196, 26196947, 26417435]
Wasl: Tyr253 [Reactome]
Wwtr1: Tyr118 [PhosphoNetworks]